Organism: Mus musculus (translated from human by orthology)

Regulation collected from pathway and interaction resources:
- Prlh activates [this gene product] [CellChatDB, CellPhoneDB, CellTalkDB, Fantom5, Guide2Pharma, HINT, HPMR, HPRD, KEGG, Ramilowski2015, STRING, Wang, connectomeDB2020, iTALK, scConnect; PMID 11030716, 10475064, 12606605, 9607765]
- Npy (Pro-neuropeptide Y) inhibits [this gene product] [CellPhoneDB, CellTalkDB, Fantom5, Guide2Pharma, Ramilowski2015, connectomeDB2020, iTALK, scConnect; PMID 15885496]
- Signalling regulators without a cited paper, each activates [this gene product]: Hhex [KEGG]; Pthlh [CellPhoneDB, Fantom5, Guide2Pharma, Ramilowski2015, iTALK, scConnect]
- Foxp3 (Forkhead box protein P3) regulates transcription of [this gene product] [HTRIdb; PMID 20554955]
- Mycn (N-myc proto-oncogene protein) induces transcription of [this gene product] [HTRI, HTRIdb, DoRothEA confidence D; PMID 16093321]
- Binding partners, no direction known: Gm49486 [HPRD, SPIKE; PMID 11641419]; Grip1 [DOMINO, SPIKE; PMID 11641419]; [this gene product] [HINT, HPRD; PMID 10475064, 11641419]

Target: Prlhr
Identifier: Q6VMN6
Protein name: Prolactin-releasing peptide receptor